tRNA modification in Mycobacterium leprae TN

Genome GCF_000195855.1 (Actinomycetota); 22 of 67 orthologous groups present.

- DusA, tRNA-dihydrouridine synthase (COG0042; EC 1.3.1.91): ML_RS11195 (WP_041323230.1, 396 aa)
- MiaA, tRNA A37 N6-isopentenylltransferase MiaA (COG0324; EC 2.5.1.75): ML_RS04975 (WP_010908061.1, 311 aa)
- MiaB, tRNA A37 methylthiotransferase MiaB (COG0621; EC 2.8.4.3): ML_RS04945 (WP_231846784.1, 510 aa)
- TsaC, tRNA A37 threonylcarbamoyladenosine synthetase subunit TsaC/SUA5/YrdC (COG0009; EC 2.7.7.87): ML_RS05670 (WP_041322625.1, 217 aa)
- TsaD, tRNA A37 threonylcarbamoyltransferase TsaD (COG0533; EC 2.3.1.234): ML_RS01840 (WP_010907695.1, 351 aa)
- TsaE, tRNA A37 threonylcarbamoyladenosine biosynthesis protein TsaE (COG0802): ML_RS01830 (WP_010907693.1, 161 aa)
- TcdA, tRNA A37 threonylcarbamoyladenosine dehydratase (COG1179): ML_RS08920 (WP_231846587.1, 703 aa)
- TrmB, tRNA G46 N7-methylase TrmB (COG0220; EC 2.1.1.33): ML_RS13395 (WP_010908999.1, 230 aa)
- TrmD, tRNA G37 N-methylase TrmD (COG0336; EC 2.1.1.228): ML_RS08185 (WP_010908434.1, 238 aa)
- MnmA, tRNA U34 2-thiouridine synthase MnmA/TrmU, contains the PP-loop ATPase domain (COG0482; EC 2.8.1.13): ML_RS08690 (WP_010908497.1, 358 aa)
- PcnB, tRNA nucleotidyltransferase/poly(A) polymerase (COG0617; EC 2.7.7.72): ML_RS13785 (WP_041323598.1, 484 aa)
- Gcd14, tRNA A58 N-methylase Trm61 (COG2519; EC 2.1.1.220): ML_RS06610 (WP_010908265.1, 281 aa)
- SpoU, tRNA G18 (ribose-2'-O)-methylase SpoU (COG0566; EC 2.1.1.34): ML_RS01635 (WP_041322375.1, 309 aa), ML_RS07065 (WP_010908316.1, 259 aa), ML_RS12775 (WP_041323891.1, 214 aa), ML_RS16590 (WP_064430335.1, 73 aa)
- TadA, tRNA(Arg) A34 adenosine deaminase TadA (COG0590; EC 3.5.4.33): ML_RS12705 (WP_010908921.1, 171 aa)
- RluF, tRNA(Tyr)-35 pseudouridylate synthase RluF (COG1187): ML_RS06890 (WP_010908299.1, 257 aa)
- TilS, tRNA(Ile)-lysidine synthase TilS/MesJ or tRNA-C32 2-thiocytidine synthase TtcA (COG0037; EC 6.3.4.19;EC 2.8.1.-): ML_RS01080 (WP_010907602.1, 323 aa)
- CmoM, tRNA-U34 5-carboxymethoxyuridine methylase CmoM (COG2227; EC:2.1.1.-): ML_RS08720 (WP_172591967.1, 254 aa)
- TapT, tRNA-U47 aminocarboxypropyltransferase TapT (COG1187; EC:2.5.1.25): ML_RS06890 (WP_010908299.1, 257 aa)
- TrmL, tRNA(Leu) C34 or U34 (ribose-2'-O)-methylase TrmL, contains SPOUT domain (COG0219; EC 2.1.1.207): ML_RS02050 (WP_041323681.1, 154 aa)
- TrmR, tRNA 5-hydroxyU34 O-methylase TrmR/YrrM (COG4122; EC 2.1.1.-): ML_RS05310 (WP_010908112.1, 224 aa), ML_RS12045 (WP_010908846.1, 336 aa)
- TruA, tRNA-U38,U39,U40 pseudouridine synthase TruA (COG0101; EC 5.4.99.12): ML_RS10020 (WP_081439398.1, 287 aa)
- TruB, tRNA-U55 pseudouridine synthase TruB (COG0130; EC 5.4.99.25): ML_RS07815 (WP_010908397.1, 320 aa)
Not found in this genome: MiaE (COG4445), TsaB (COG1214), Bud32 (COG3642), Pcc1 (COG2892), Trm11 (COG1041), MnmC (COG4121), MnmE (COG0486), MnmG (COG0445), QueA (COG0809), QueC (COG0603), QueD (COG0720), QueE (COG0602), QueFC (COG0780), QueG (COG1600), CCA1 (COG1746), Cgi121 (COG1617), Pus10 (COG1258), SEN2 (COG1676), SelU (COG2603), Tan1 (COG1818), Tgt (COG0343), Thg1 (COG4021), TiaS (COG1571), TmcA (COG1444), TmcAL (COG1323), Trl1 (COG5324), Trm4 (COG0144), Trm5 (COG2520), Trm7 (COG0293), TrmA (COG2265), TrmFO (COG1206), TrmJ (COG0565), Dcm (COG0270), CmoB (COG0500), TrmK (COG2384), TrmN6 (COG4123), TrmO (COG1720), TrmY (COG1901), Trm1 (COG1867), Trm10 (COG2419), Trm14 (COG0116), TruD (COG0585), Tyw1 (COG0731), Tyw3 (COG1590),  (COG2117)
